Amino acids and related molecules in Desulfurobacterium atlanticum DSM 15668
Subsystem of EMBL GEMs Desulfurobacterium atlanticum DSM 15668, a genome-scale metabolic model of Desulfurobacterium atlanticum DSM 15668. It holds 6 reactions and 5 genes.
The model file names no subsystems; reactions are grouped by the subsystem or pathway that their identifiers have in BiGG, VMH, KEGG or MetaCyc, so a group may be only a fragment of its pathway.

1. Imidazoleglycerol phosphate dehydratase (IGPDH_1), EC 4.2.1.19
   D-erythro-1-(Imidazol-4-yl)glycerol 3-phosphate + H+ -> H2O + 3-(Imidazol-4-yl)-2-oxopropyl phosphate  (cytosol)
   Genes: WP_089322419.1

2. Histidinol phosphate transaminase (HSTPTr), EC 2.6.1.9
   L-Glutamate + 3-(Imidazol-4-yl)-2-oxopropyl phosphate -> 2-Oxoglutarate + H+ + L-Histidinol phosphate  (cytosol)
   Genes: WP_089323092.1

3. Ornithine transacetylase (ORNTAC_1), EC 2.3.1.35
   N2-Acetyl-L-ornithine + L-Glutamate <-> N-Acetyl-L-glutamate + L Ornithine  (cytosol)
   Genes: WP_089322116.1

4. Ornithine carbamoyltransferase (OCBT_1), EC 2.1.3.3
   Carbamoyl phosphate + L Ornithine <-> L-Citrulline + H+ + Phosphate  (cytosol)
   Genes: WP_089322784.1

5. L methionine S oxide reductase  trdrd (METSR_S1), EC 1.8.4.13, 1.8.4.14
   Reduced thioredoxin + L Methionine S oxide -> H2O + L-Methionine + Oxidized thioredoxin  (cytosol)
   Genes: WP_089323067.1

6. L methionine S oxide reductase  H2O2 (METSR_S2)
   Hydrogen peroxide + L-Methionine -> H2O + L Methionine S oxide  (cytosol)
   Genes: WP_089323067.1